Naphthalene degradation - Clostridium scindens
KEGG pathway csci00626
Organism: Clostridium scindens (Prokaryotes > Bacteria > Clostridia > Lachnoclostridium)
The steps and any description are KEGG's general ones. This genome's genes are matched to them by orthology.
Class: Metabolism > Xenobiotics biodegradation and metabolism

## Reactions
* 1-Hydroxymethylnaphthalene => 1-Naphthaldehyde. 1-Hydroxymethylnaphthalene + NAD+ <=> 1-Naphthaldehyde + NADH + H+ (R06917, EC 1.1.1.1). Catalysed by acetaldehyde dehydrogenase / alcohol dehydrogenase: adhE (HDCHBGLK_00499).
* (2-Naphthyl)methanol => 2-Naphthaldehyde. (2-Naphthyl)methanol + NAD+ <=> 2-Naphthaldehyde + NADH + H+ (R06927, EC 1.1.1.1). Catalysed by acetaldehyde dehydrogenase / alcohol dehydrogenase: adhE.

## Compounds on the reference map, across all species
Catechol; Succinyl-CoA; 2,5-Dihydroxybenzoate; Salicylate; Naphthalene; (2-Naphthyl)methanol; 2,3-Dihydroxytoluene; Naphthalene-1,2-diol; 1-Hydroxy-2-naphthoate; cis-1,2-Dihydronaphthalene-1,2-diol; Salicylaldehyde; trans-o-Hydroxybenzylidenepyruvate; 2-Hydroxychromene-2-carboxylate; 4-Methylcatechol; 1-Methylnaphthalene; cis-1,2-Dihydroxy-1,2-dihydro-8-methylnaphthalene; 1,2-Dihydroxy-8-methylnaphthalene; 2-Hydroxy-8-methylchromene-2-carboxylate; 2-Hydroxy-3-methylbenzalpyruvate; 3-Methylsalicylaldehyde; 3-Methylsalicylate; 1-Hydroxymethylnaphthalene; 1-Naphthaldehyde; 1-Naphthoic acid; cis-1,2-Dihydroxy-1,2-dihydro-8-carboxynaphthalene; 1,2-Dihydroxy-8-carboxynaphthalene; 2-Carboxy-2-hydroxy-8-carboxychromene; 2-Hydroxy-3-carboxybenzalpyruvate; 3-Formylsalicylic acid; 2-Hydroxyisophthalic acid; 2-Methylnaphthalene; 2-Naphthaldehyde; 4-Formylsalicylic acid; 2-Naphthoic acid; cis-1,2-Dihydroxy-1,2-dihydro-7-methylnaphthalene; 4-Methylsalicylate; cis-1,2-Dihydroxy-1,2-dihydro-7-hydroxymethylnaphthalene; 1,2-Dihydroxy-7-hydroxymethylnaphthalene; 2-Hydroxy-7-hydroxymethylchromene-2-carboxylate; 2-Hydroxy-4-hydroxymethylbenzalpyruvate; 4-Hydroxymethylsalicylaldehyde; 4-Hydroxymethylsalicylate; 4-Hydroxymethylcatechol; 5,6,7,8-Tetrahydro-2-naphthoic acid; cis-2-Carboxycyclohexyl-acetic acid; Decahydro-2-naphthoic acid; Tetralin; 2-Naphtylmethylsuccinic acid; Naphthyl-2-methyl-succinyl-CoA; Naphthyl-2-methylene-succinyl-CoA; Naphthyl-2-hydroxymethyl-succinyl CoA; Naphthyl-2-oxomethyl-succinyl-CoA; 2-Naphthoyl-CoA; 1,6-Naphthalenedisulfonic acid; 2,6-Naphthalenedisulfonic acid; 1,2-Dihydroxynaphthalene-6-sulfonate; (Z)-4-(2-Hydroxy-5-sulfonatophenyl)-2-oxo-3-butenoate; 5-Sulfosalicylate; 1-Naphthalenesulfonic acid; 2-Naphthalenesulfonic acid

## Related pathways
* Tyrosine metabolism
